Hydrogen sulfide biosynthesis in Aspergillus mulundensis

Class: Sulfur metabolism. Proteins placed by automatic annotation (unreviewed entries).

Sub-pathway: sulfite from sulfate
Step 1 of 3: sulfate adenylyltransferase (EC 2.7.7.4); adenylyl-sulfate kinase (EC 2.7.1.25). Genes: MET3 (DSM5745_02825, A0A3D8SIR0)
  sulfate + ATP + H(+) = adenosine 5'-phosphosulfate + diphosphate [RHEA:18133]
  adenosine 5'-phosphosulfate + ATP = 3'-phosphoadenylyl sulfate + ADP + H(+) [RHEA:24152]
Step 2 of 3: adenylyl-sulfate kinase (EC 2.7.1.25). Genes: DSM5745_06451 (A0A3D8RQX4)
  adenosine 5'-phosphosulfate + ATP = 3'-phosphoadenylyl sulfate + ADP + H(+) [RHEA:24152]
